Organism: Chlamydomonas reinhardtii
Source: ChlamyCyc 9.0 (computationally predicted pathway/genome database)

Steps:
1. (3S)-2,3-epoxy-2,3-dihydrosqualene => cycloartenol (EC 5.4.99.8)
   enzyme: cycloartenol synthase, encoded by Cre01.g011100; evidence: computational

Genes (1): Cre01.g011100

This is the pathway cycloartenol biosynthesis

Identifier: PWY-8028
Pathway class: Sterol Biosynthesis; Triterpenoid Biosynthesis
Linked pathways: cycloartenol -> ergosterol biosynthesis II; (3S)-2,3-epoxy-2,3-dihydrosqualene -> epoxysqualene biosynthesis
Evidence: experimental
References: PMID 18154734

Summary:
Oxidosqualene cyclases (OSCs) are among the most conserved sterol bosynthetic enzymes at the sequence level, and homologues have been detected in all species capable of sterol synthesis.

There are two main types of sterols-producing OSCs based on the end product of the cyclization: EC 5.4.99.7, lanosterol synthase, which is found in animals, fungi, choanozoa, trypanosomatids, dinoflagellates, and some bacteria such as Methylococcus capsulatus; and EC 5.4.99.8, cycloartenol synthase, which is found in higher plants, red and green algae, amoebozoa, diatoms, euglenids, heterolobosea and some bacteria such as Stigmatella aurantiaca (see cycloartenol biosynthesis) [PMID 12519197, 24596261]. A rare third type is EC 5.4.99.47, parkeol synthase [PMID 21526825].

The reaction catalyzed by OSCs is remarkably complex [PMID 16754609]. The key steps in the cyclization include:

1. Positioning of squalene 2,3-epoxide in a prefolded configuration within the active site.

2. Protonation of the epoxide group by a catalytic acid.

3. Ring formation, during which cation intermediates are stabilized by cation–π interactions with aromatic residues of the active site, followed by migration of the cation out to C20.

4. Skeletal rearrangement via hydride- and methyl-shifts (largely spontaneous) as the proton migrates back to a region of high π-electron density around the B/C rings.

5. Deprotonation by basic residues to quench the final protosteryl cation; the position of the deprotonation determines the OSC product (lanosterol versus cycloartenol).

It has been proposed that the ancestral sterol biosynthesis pathway produced cycloartenol as a final product, and that the evolution of the pathway beyond cycloartenol took place only as a result of the rising concentrations of oxygen in the atmosphere following the onset of photosynthesis [PMID 9383366].
